EMBL GEMs Herbaspirillum frisingense AA6: Pyrimidine metabolism
Organism: Herbaspirillum frisingense AA6
3 reactions and 2 genes.
The model file names no subsystems; reactions are grouped by the subsystem or pathway that their identifiers have in BiGG, VMH, KEGG or MetaCyc, so a group may be only a fragment of its pathway.

reaction | equation | compartment | EC | gene rule | PMID
DCTPD2: DCTP deaminase | CTP + H+ + H2O => Ammonium + UTP | cytosol | 3.5.4.13 | WP_079218704.1 | -
ITCY: ITP:cytidine 5'-phosphotransferase | Cytidine + ITP => CMP + H+ + IDP | cytosol | 2.7.1.48 | WP_079216685.1 | -
URIK3: Uridine kinase (ITP:Uridine) | ITP + Uridine => H+ + IDP + UMP | cytosol | 2.7.1.48 | WP_079216685.1 | -